Organism: Brachypodium distachyon
Source: MapMan bin assignment (PLAZA 5.0)

Genes assigned to this bin (1):
- LOC100831350 (protein THYLAKOID RHODANESE-LIKE, chloroplastic)

MapMan bin: Photosynthesis > photophosphorylation > linear electron flow > ferredoxin-NADP reductase (FNR) activity > FNR membrane-tethering > FNR-recruitment protein (TROL)
Identifier: 1.1.5.2.2.1
Parent bin: Photosynthesis > photophosphorylation > linear electron flow > ferredoxin-NADP reductase (FNR) activity > FNR membrane-tethering
